Nucleotide-sugar metabolism in Escherichia coli 55989

Class: Carbohydrate metabolism. Proteins placed by automatic annotation (unreviewed entries).

Member: UTP--glucose-1-phosphate uridylyltransferase (EC 2.7.7.9). Genes: galF (EC55989_2297, B7L9R5)
  alpha-D-glucose 1-phosphate + UTP + H(+) = UDP-alpha-D-glucose + diphosphate [RHEA:19889]
